Cell wall organisation > lignin > monolignol biosynthesis > caffeoyl shikimate esterase (CSE)
Cucumis sativus L., MapMan bin assignment (PLAZA 5.0)

Identifier: 21.6.1.3
Parent bin: Cell wall organisation > lignin > monolignol biosynthesis

Genes assigned to this bin (1):
- CsaV3_3G026650
